LPS core biosynthesis in Aquirufa antheringensis

Class: Bacterial outer membrane biogenesis. Proteins placed by automatic annotation (unreviewed entries).

Member: lipid IVA 3-deoxy-D-manno-octulosonic acid transferase (EC 2.4.99.12). Genes: EWU20_05995 (A0A4Q9BAS0)
  lipid IVA (E. coli) + CMP-3-deoxy-beta-D-manno-octulosonate = alpha-Kdo-(2->6)-lipid IVA (E. coli) + CMP + H(+) [RHEA:28066]
